EMBL GEMs Rhodopirellula baltica SH 1: Glutamate metabolism
Organism: Rhodopirellula baltica SH 1
6 reactions and 6 genes.
The model file names no subsystems; reactions are grouped by the subsystem or pathway that their identifiers have in BiGG, VMH, KEGG or MetaCyc, so a group may be only a fragment of its pathway.

reaction | equation | compartment | EC | gene rule | PMID
GLNS: Glutamine synthetase | ATP + L-Glutamate + Ammonium → ADP + L-Glutamine + H+ + Phosphate | cytosol | 6.3.1.2 | NP_867720.1 | -
GLUN: Glutaminase | L-Glutamine + H2O → L-Glutamate + Ammonium | cytosol | 6.3.5.5 | NP_867441.1 | -
GLUDC: Glutamate Decarboxylase | L-Glutamate + H+ → 4-Aminobutanoate + CO2 | cytosol | 4.1.1.15 | NP_866065.1 | -
GLUDxi: Glutamate dehydrogenase  NAD | L-Glutamate + H2O + NAD+ → 2-Oxoglutarate + H+ + NADH + Ammonium | cytosol | 1.4.1.4 | NP_867538.1 | -
GLUSx: Glutamate synthase  NADH2 | 2-Oxoglutarate + L-Glutamine + H+ + NADH → 2 L-Glutamate + NAD+ | cytosol | 1.4.1.14 | NP_866822.1 | -
GLUSy: Glutamate synthase (NADPH) | 2-Oxoglutarate + L-Glutamine + H+ + NADPH → 2 L-Glutamate + NADP+ | cytosol | 1.4.1.13 | NP_866821.1 and NP_866822.1 | -